Protoheme biosynthesis in Cupriavidus pauculus

Class: Porphyrin-containing compound metabolism. Proteins placed by automatic annotation (unreviewed entries).

Sub-pathway: protoheme from protoporphyrin-IX
Step 1 of 1: protoporphyrin ferrochelatase (EC 4.98.1.1); coproporphyrin ferrochelatase (EC 4.99.1.9). Genes: hemH (CYJ10_33010, A0A2N5C259), hemH (EHF44_17360, A0A3G8H680), hemH (FOB72_09515, A0A5P2H328)
  heme b + 2 H(+) = protoporphyrin IX + Fe(2+) [RHEA:22584]
  Fe-coproporphyrin III + 2 H(+) = coproporphyrin III + Fe(2+) [RHEA:49572]

Not placed at a step:
Other members. Genes: CYJ10_07530 (A0A2N5CH00), EHF44_09130 (A0A3G8H077), FOB72_11630 (A0A5P2H3F9)
